Organism: Nocardioides marmoriginsengisoli. Proteins placed by automatic annotation (unreviewed entries).

Other members. Genes: pgsA (EFK50_03465, A0A3N0CNN1), EFK50_01240 (A0A3N0CQV2)

Pathway: phospholipid metabolism (lipid metabolism) in Nocardioides marmoriginsengisoli.
